AMP biosynthesis via de novo pathway in Musicola paradisiaca Ech703

Class: Purine metabolism. Proteins placed by automatic annotation (unreviewed entries).

Sub-pathway: AMP from IMP
Step 1 of 2: adenylosuccinate synthase (EC 6.3.4.4). Genes: purA (Dd703_0540, C6C8Y0)
  IMP + L-aspartate + GTP = N(6)-(1,2-dicarboxyethyl)-AMP + GDP + phosphate + 2 H(+) [RHEA:15753]
Step 2 of 2: adenylosuccinate lyase (EC 4.3.2.2). Genes: Dd703_2065 (C6C6V9)
  (2S)-2-[5-amino-1-(5-phospho-beta-D-ribosyl)imidazole-4-carboxamido]succinate = 5-amino-1-(5-phospho-beta-D-ribosyl)imidazole-4-carboxamide + fumarate [RHEA:23920]
  N(6)-(1,2-dicarboxyethyl)-AMP = fumarate + AMP [RHEA:16853]

Not placed at a step:
Other members. Genes: Dd703_0215 (C6C7B4)
